Organism: Actinidia chinensis
Source: MapMan bin assignment (PLAZA 5.0)

Genes assigned to this bin (10):
Actinidia34389, Actinidia29481, Actinidia08266, Actinidia15821, Actinidia10173, Actinidia01788, Actinidia03420, Actinidia22669, Actinidia13285, Actinidia15223

MapMan bin: Cell cycle organisation > cell cycle control > cyclin-dependent regulation > cyclin activities > cyclin (CYCA)
Identifier: 13.1.1.1.1
Parent bin: Cell cycle organisation > cell cycle control > cyclin-dependent regulation > cyclin activities
